# Ectothiorhodospiraceae bacterium 2226

Carbohydrate-active enzymes of this genome, by CAZy family (locus or protein name [GenBank protein]).
Taxonomy ID: 2740164
Lineage: cellular organisms; Bacteria; Pseudomonadati; Pseudomonadota; Gammaproteobacteria; Chromatiales; Ectothiorhodospiraceae; unclassified Ectothiorhodospiraceae
Glycoside Hydrolases (GH) in 20 proteins; GlycosylTransferases (GT) in 39 proteins; Carbohydrate Esterases (CE) in 1 proteins; Carbohydrate-Binding Modules (CBM) in 7 proteins

GH3 (1): HUS23_00210 (NagZ) [QKT02379.1]
GH13 (2): HUS23_07935 [QKT03750.1]; HUS23_10870 (TreY) [QKT05050.1]
GH13+GH13 (1): HUS23_10865 (GlgX) [QKT04275.1]
GH15 (1): HUS23_04600 [QKT03134.1]
GH23 (5): HUS23_11990 [QKT04476.1]; HUS23_02420 [QKT02749.1]; HUS23_05905 [QKT03369.1]; HUS23_13855 [QKT04818.1]; HUS23_02110 (MltF) [QKT02697.1]
GH23+CBM50+CBM50+CBM50 (1): HUS23_01210 [QKT02542.1]
GH57 (1): HUS23_02340 [QKT02735.1]
GH65 (1): HUS23_06640 [QKT03505.1]
GH77 (1): HUS23_02335 (MalQ) [QKT02734.1]
GH103 (1): HUS23_03155 (MltB) [QKT04946.1]
GH171 (1): HUS23_03685 (fragment) [QKT02971.1]
GHnc (3): HUS23_06470 [QKT03475.1]; HUS23_13970 (MltG) [QKT04840.1]; HUS23_03160 [QKT02878.1]
GT2 (8): HUS23_00810 [QKT02472.1]; HUS23_01995 [QKT02677.1]; HUS23_00820 [QKT02474.1]; HUS23_11140 [QKT04324.1]; HUS23_11115 [QKT04319.1]; HUS23_05110 [QKT03228.1]; HUS23_13785 [QKT04805.1]; HUS23_11150 [QKT04326.1]
GT4 (17): HUS23_00785 [QKT02467.1]; HUS23_05115 [QKT03229.1]; HUS23_10860 [QKT04274.1]; HUS23_06465 [QKT03474.1]; HUS23_00730 [QKT02457.1]; HUS23_09630 [QKT05033.1]; HUS23_11155 [QKT04327.1]; HUS23_00740 [QKT02459.1]; HUS23_00780 [QKT02466.1]; HUS23_13800 [QKT04808.1]; HUS23_08565 [QKT03866.1]; HUS23_00715 [QKT02454.1]; HUS23_11145 [QKT04325.1]; HUS23_08570 [QKT03867.1]; HUS23_05100 [QKT03226.1]; HUS23_00725 [QKT02456.1]; HUS23_05085 [QKT03223.1]
GT5 (1): HUS23_12325 (GlgA) [QKT04536.1]
GT9 (1): HUS23_05080 [QKT03222.1]
GT19 (1): HUS23_00590 (LpxB) [QKT04911.1]
GT20 (1): HUS23_12390 (GgpS) [QKT04548.1]
GT28 (1): HUS23_04100 (MurG) [QKT03047.1]
GT30 (2): HUS23_01840 [QKT02651.1]; HUS23_05070 [QKT03220.1]
GT35 (1): HUS23_02325 (GlgP) [QKT02732.1]
GT51 (2): HUS23_06220 [QKT03428.1]; HUS23_00935 (MrcB) [QKT02495.1]
GT119 (2): HUS23_03150 (RodA) [QKT02877.1]; HUS23_04105 (FtsW) [QKT03048.1]
GT121 (1): HUS23_05120 [QKT03230.1]
GTnc (1): HUS23_13790 [QKT04806.1]
CE11 (1): HUS23_04065 [QKT03040.1]
CBM32 (1): HUS23_00710 [QKT02453.1]
CBM48+GH13 (1): HUS23_12345 (GlgB) [QKT04539.1]
CBM50 (4): HUS23_13175 [QKT05088.1]; HUS23_02450 [QKT04935.1]; HUS23_06560 [QKT05001.1]; HUS23_00500 [QKT02426.1]